Valine, leucine and isoleucine degradation in Lyngbya sp. PCC 8106
Subsystem of Lyngbya_sp__PCC_8106_net_KBase_model (jackmeersman/ComputationalBiologyResearch), a genome-scale metabolic model of Lyngbya sp. PCC 8106. It holds 5 reactions and 2 genes.
The model file names no subsystems; reactions are grouped by the subsystem or pathway that their identifiers have in BiGG, VMH, KEGG or MetaCyc, so a group may be only a fragment of its pathway.

- 2-Oxoglutarate + L-Isoleucine <=> L-Glutamate + 3MOP in the cytosol_0. L-Isoleucine:2-oxoglutarate aminotransferase (EC 2.6.1.42), encoded by kb|g.761.peg.2462.
- 2-Oxoglutarate + L-Valine <=> L-Glutamate + 3-Methyl-2-oxobutanoate in the cytosol_0. L-Valine:2-oxoglutarate aminotransferase (EC 2.6.1.42, 2.6.1.6), encoded by kb|g.761.peg.2462.
- 2-Oxoglutarate + L-Leucine <=> L-Glutamate + 4MOP in the cytosol_0. L-Leucine:2-oxoglutarate aminotransferase (EC 2.6.1.42, 2.6.1.6, 2.6.1.67), encoded by kb|g.761.peg.2462.
- H2O + NAD + L-Leucine <=> NADH + NH3 + H+ + 4MOP in the cytosol_0. L-leucine:NAD+ oxidoreductase(deaminating) (EC 1.4.1.9), encoded by kb|g.761.peg.267.
- H2O + NAD + L-Valine <=> NADH + NH3 + H+ + 3-Methyl-2-oxobutanoate in the cytosol_0. L-Valine:NAD+ oxidoreductase(deaminating) (EC 1.4.1.-, 1.4.1.23, 1.4.1.9), encoded by kb|g.761.peg.267.

Genes: kb|g.761.peg.2462, kb|g.761.peg.267